One subsystem of Gut microbiome atlas model msp_1842, a genome-scale metabolic model of unclassified Bacteroides (metagenomic species pangenome msp_1842): 10 reactions.
The model file names no subsystems; reactions are grouped by the subsystem or pathway that their identifiers have in BiGG, VMH, KEGG or MetaCyc, so a group may be only a fragment of its pathway.

reaction | equation | compartment | EC | gene rule | PMID
UDPglucose 4-epimerase | UDP-glucose <=> UDP-galactose | cytosol | 5.1.3.2 | - | -
UDP-D-galactopyranose furanomutase | UDP-galactose <=> UDP-D-galacto-1,4-furanose | cytosol | 5.4.99.9 | - | -
alpha-D-Glucoside glucohydrolase | H2O + Sucrose => D-Glucose + D-Fructose | cytosol | 3.2.1.20, 3.2.1.26, 3.2.1.48 | - | -
ATP:D-galactose 1-phosphotransferase | ATP + Galactose => ADP + D-Galactose 1-phosphate | cytosol | 2.7.1.6 | - | -
ATP:D-tagatose-6-phosphate 1-phosphotransferase | ATP + D-Tagatose 6-phosphate => ADP + D-Tagatose 1,6-biphosphate | cytosol | 2.7.1.11, 2.7.1.144, 2.7.1.145, 2.7.1.56 | - | -
ITP:D-Tagatose 6-phosphate 1-phosphotransferase | ITP + D-Tagatose 6-phosphate <=> IDP + D-Tagatose 1,6-biphosphate | cytosol | 2.7.1.11 | - | -
CTP:D-Tagatose 6-phosphate 1-phosphotransferase | CTP + D-Tagatose 6-phosphate => CDP + D-Tagatose 1,6-biphosphate | cytosol | 2.7.1.11 | - | -
UTP:D-Tagatose 6-phosphate 1-phosphotransferase | UTP + D-Tagatose 6-phosphate => UDP + D-Tagatose 1,6-biphosphate | cytosol | 2.7.1.11 | - | -
Protein-N(pai)-phosphohistidine:sugar N(pai)-phosphotransferase | H+ + LACT + Protein N-pros-phosphohistidine => Lactose-6-phosphate + Protein histidine | cytosol | 2.7.1.69 | - | -
Protein-N(pai)-phosphohistidine:sugar N(pai)-phosphotransferase | H+ + Dulcose + Protein N-pros-phosphohistidine => Galactitol 1-phosphate + Protein histidine | cytosol | 2.7.1.69 | - | -

Subsystem: Galactose metabolism